Sphingolipid metabolism in Oriolus oriolus

Class: Lipid metabolism. Proteins placed by automatic annotation (unreviewed entries).

Member: sphingomyelin phosphodiesterase (EC 3.1.4.12). Genes: Smpd3 (ORIORI_R06367, A0A7L1PI84)
  a sphingomyelin + H2O = phosphocholine + an N-acylsphing-4-enine + H(+) [RHEA:19253]
  an N-(acyl)-sphingosylphosphocholine + H2O = an N-acyl-sphingoid base + phosphocholine + H(+) [RHEA:45300]
  1-O-octadecyl-sn-glycero-3-phosphocholine + H2O = 1-O-octadecyl-sn-glycerol + phosphocholine + H(+) [RHEA:39923]
  a sphingosylphosphocholine + H2O = a sphingoid base + phosphocholine + H(+) [RHEA:45296]
  1-hexadecanoyl-sn-glycero-3-phosphocholine + H2O = 1-hexadecanoyl-sn-glycerol + phosphocholine + H(+) [RHEA:41119]
  N-(hexadecanoyl)-sphing-4-enine-1-phosphocholine + H2O = N-hexadecanoylsphing-4-enine + phosphocholine + H(+) [RHEA:45644]
  N-(tetracosanoyl)-sphing-4-enine-1-phosphocholine + H2O = N-tetracosanoyl-sphing-4-enine + phosphocholine + H(+) [RHEA:45324]
  N-(15Z-tetracosenoyl)sphing-4-enine-1-phosphocholine + H2O = N-(15Z-tetracosenoyl)-sphing-4-enine + phosphocholine + H(+) [RHEA:45320]
Member: ceramidase (EC 3.5.1.23). Genes: Acer1 (ORIORI_R07105, A0A7L1P7R5), Acer3 (ORIORI_R09733, A0A7L1PDH2), Acer2 (ORIORI_R08662, A0A7L1PPZ9)
  an N-acylsphing-4-enine + H2O = sphing-4-enine + a fatty acid [RHEA:20856]
  N-(9Z-octadecenoyl)-sphing-4-enine + H2O = sphing-4-enine + (9Z)-octadecenoate [RHEA:41299]
  an N-acylsphinganine + H2O = sphinganine + a fatty acid [RHEA:33551]
Member. Genes: Cers5 (ORIORI_R00902, A0A7L1P4J2), Cers6 (ORIORI_R00212, A0A7L1PFL6), Cers4 (ORIORI_R03434, A0A7L1Q0W1)
  sphinganine + octadecanoyl-CoA = N-(octadecanoyl)-sphinganine + CoA + H(+) [RHEA:36547]
Member. Genes: Ugcg (ORIORI_R08788, A0A7L1PXD8)
  N-(9Z-octadecenoyl)-sphing-4-enine + UDP-alpha-D-xylose = beta-D-xylosyl-(1<->1')-N-(9Z-octadecenoyl)-sphing-4-enine + UDP + H(+) [RHEA:70247]
  UDP-alpha-D-xylose + an N-acylsphing-4-enine = a beta-D-xylosyl-(1<->1')-N-acylsphing-4-enine + UDP + H(+) [RHEA:70243]
Other members. Genes: Sptssb_1 (ORIORI_R13002, A0A7L1PM72), Sptssb_0 (ORIORI_R11358, A0A7L1PNL1), Sptssa (ORIORI_R01859, A0A7L1Q5W6)
